L-threonine biosynthesis in Solirubrobacter pauli

Class: Amino-acid biosynthesis. Proteins placed by automatic annotation (unreviewed entries).

Sub-pathway: L-threonine from L-aspartate
Step 1 of 5: aspartate kinase (EC 2.7.2.4). Genes: C8N24_1591 (A0A660LD17)
  L-aspartate + ATP = 4-phospho-L-aspartate + ADP [RHEA:23776]
Step 2 of 5: aspartate-semialdehyde dehydrogenase (EC 1.2.1.11). Genes: asd (C8N24_1590, A0A660L9N8)
  L-aspartate 4-semialdehyde + phosphate + NADP(+) = 4-phospho-L-aspartate + NADPH + H(+) [RHEA:24284]
Step 3 of 5: homoserine dehydrogenase (EC 1.1.1.3). Genes: C8N24_3744 (A0A660LGS0)
  L-homoserine + NAD(+) = L-aspartate 4-semialdehyde + NADH + H(+) [RHEA:15757]
  L-homoserine + NADP(+) = L-aspartate 4-semialdehyde + NADPH + H(+) [RHEA:15761]
Step 4 of 5: homoserine kinase (EC 2.7.1.39). Genes: thrB (C8N24_3746, A0A660LKN7)
  L-homoserine + ATP = O-phospho-L-homoserine + ADP + H(+) [RHEA:13985]
Step 5 of 5: threonine synthase (EC 4.2.3.1). Genes: C8N24_3745 (A0A660LII8)
  O-phospho-L-homoserine + H2O = L-threonine + phosphate [RHEA:10840]
